Isopentenyl diphosphate biosynthesis via DXP pathway in Thermobacillus composti KWC4

Class: Isoprenoid biosynthesis. Proteins placed by automatic annotation (unreviewed entries).

Sub-pathway: isopentenyl diphosphate from 1-deoxy-D-xylulose 5-phosphate
Step 1 of 6: 1-deoxy-D-xylulose-5-phosphate reductoisomerase (EC 1.1.1.267). Genes: dxr (Theco_2065, L0EEF6)
  2-C-methyl-D-erythritol 4-phosphate + NADP(+) = 1-deoxy-D-xylulose 5-phosphate + NADPH + H(+) [RHEA:13717]
Step 3 of 6: 4-(cytidine 5'-diphospho)-2-C-methyl-D-erythritol kinase (EC 2.7.1.148). Genes: ispE (Theco_3725, L0EJC7)
  4-CDP-2-C-methyl-D-erythritol + ATP = 4-CDP-2-C-methyl-D-erythritol 2-phosphate + ADP + H(+) [RHEA:18437]
Step 4 of 6: 2-C-methyl-D-erythritol 2,4-cyclodiphosphate synthase (EC 4.6.1.12); 2-C-methyl-D-erythritol 4-phosphate cytidylyltransferase (EC 2.7.7.60). Genes: ispDF (Theco_0247, L0E9M6)
  4-CDP-2-C-methyl-D-erythritol 2-phosphate = 2-C-methyl-D-erythritol 2,4-cyclic diphosphate + CMP [RHEA:23864]
  2-C-methyl-D-erythritol 4-phosphate + CTP + H(+) = 4-CDP-2-C-methyl-D-erythritol + diphosphate [RHEA:13429]
Step 5 of 6: (E)-4-hydroxy-3-methylbut-2-enyl-diphosphate synthase (flavodoxin) (EC 1.17.7.3). Genes: ispG (Theco_2581, L0EEG7)
  (2E)-4-hydroxy-3-methylbut-2-enyl diphosphate + oxidized [flavodoxin] + H2O + 2 H(+) = 2-C-methyl-D-erythritol 2,4-cyclic diphosphate + reduced [flavodoxin] [RHEA:43604]
Step 6 of 6: 4-hydroxy-3-methylbut-2-enyl diphosphate reductase (EC 1.17.7.4). Genes: ispH (Theco_2697, L0EG70)
  dimethylallyl diphosphate + 2 oxidized [2Fe-2S]-[ferredoxin] + H2O = (2E)-4-hydroxy-3-methylbut-2-enyl diphosphate + 2 reduced [2Fe-2S]-[ferredoxin] + 2 H(+) [RHEA:24825]
  isopentenyl diphosphate + 2 oxidized [2Fe-2S]-[ferredoxin] + H2O = (2E)-4-hydroxy-3-methylbut-2-enyl diphosphate + 2 reduced [2Fe-2S]-[ferredoxin] + 2 H(+) [RHEA:24488]
